Fructose and mannose metabolism in Thermoplasmatales archaeon BRNA1
Subsystem of KBase model GCF_000350305.1, a genome-scale metabolic model of Thermoplasmatales archaeon BRNA1. It holds 3 reactions and 2 genes.
The model file names no subsystems; reactions are grouped by the subsystem or pathway that their identifiers have in BiGG, VMH, KEGG or MetaCyc, so a group may be only a fragment of its pathway.

reaction | equation | compartment | EC | gene rule | PMID
rxn01329_c0: D-Mannose 6-phosphate 1,6-phosphomutase | D-mannose-6-phosphate <=> D-Mannose1-phosphate | cytosol | 5.4.2.8 | TALC_RS00280 and TALC_RS01150 | -
rxn00641_c0: GTP:alpha-D-mannose-1-phosphate guanylyltransferase | GTP + D-Mannose1-phosphate <=> PPi + GDP-mannose | cytosol | 2.7.7.13 | TALC_RS00280 | -
rxn00639_c0: GDP-mannose mannophosphohydrolase | 2 H+ + GMP + D-Mannose1-phosphate => H2O + GDP-mannose | cytosol | 3.6.1.-, 3.6.1.21 | - | -

Genes: TALC_RS00280, TALC_RS01150